NEIL1: predicted functional interactions
Reactome functional interaction network. Organism: Homo sapiens.

NEIL1 has a predicted functional interaction (classifier score) with APEX1 (0.89), HUS1 (0.89), NEIL2 (0.89), RAD9A (0.91), WRN (0.89).